Autosomal Dominant Hypocalcemia, with Bartter Syndrome
Mus musculus, Rat Genome Database disease ontology annotations

Identifier: DOID:9007257
Synonyms: autosomal dominant hypocalcemia 1, with Bartter syndrome
Parent terms: is a autosomal dominant hypocalcemia 1; is a Bartter disease
Evidence codes: ISO sequence orthology

Genes annotated directly (1):
- Casr (calcium-sensing receptor): ISO from CTD; ISO from ClinVar PMID:12241879
